Organism: Trichophyton verrucosum HKI 0517. Proteins placed by automatic annotation (unreviewed entries).

Sub-pathway: 5-aminolevulinate from glycine
Step 1 of 1: 5-aminolevulinate synthase (EC 2.3.1.37). Genes: TRV_04844 (D4DCI9)
  succinyl-CoA + glycine + H(+) = 5-aminolevulinate + CO2 + CoA [RHEA:12921]

Sub-pathway: coproporphyrinogen-III from 5-aminolevulinate
Step 1 of 4: porphobilinogen synthase (EC 4.2.1.24). Genes: TRV_05769 (D4DF26)
  2 5-aminolevulinate = porphobilinogen + 2 H2O + H(+) [RHEA:24064]
Step 2 of 4: hydroxymethylbilane synthase (EC 2.5.1.61). Genes: TRV_03188 (D4D7V4)
  4 porphobilinogen + H2O = hydroxymethylbilane + 4 NH4(+) [RHEA:13185]
Step 4 of 4: uroporphyrinogen decarboxylase (EC 4.1.1.37). Genes: TRV_00879 (D4D1C9)
  uroporphyrinogen III + 4 H(+) = coproporphyrinogen III + 4 CO2 [RHEA:19865]
  uroporphyrinogen I + 4 H(+) = coproporphyrinogen I + 4 CO2 [RHEA:31239]

Sub-pathway: protoporphyrin-IX from protoporphyrinogen-IX
Step 1 of 1: protoporphyrinogen oxidase (EC 1.3.3.4). Genes: TRV_00958 (D4D1K7)
  protoporphyrinogen IX + 3 O2 = protoporphyrin IX + 3 H2O2 [RHEA:25576]

Not placed at a step:
Other members. Genes: TRV_01084 (D4D1Y2), TRV_07104 (D4DIU3)

Pathway: protoporphyrin-IX biosynthesis (porphyrin-containing compound metabolism) in Trichophyton verrucosum HKI 0517.
